Propanoate degradation in Nostocoides australiense Ben110

Class: Organic acid metabolism. Proteins placed by automatic annotation (unreviewed entries).

Member: aconitate hydratase (EC 4.2.1.3). Genes: acnA (BN11_1740002, W6K2E7)
  citrate = D-threo-isocitrate [RHEA:10336]
Member: 3-isopropylmalate dehydratase (EC 4.2.1.33). Genes: leuC (BN11_2690003, W6K3K0)
  (2R,3S)-3-isopropylmalate = (2S)-2-isopropylmalate [RHEA:32287]
